Organism: Tepidimonas thermarum. Proteins placed by automatic annotation (unreviewed entries).

Sub-pathway: glutathione from L-cysteine and L-glutamate
Step 2 of 2: glutathione synthase (EC 6.3.2.3). Genes: gshB (Tther_02074, A0A554WXY5)
  gamma-L-glutamyl-L-cysteine + glycine + ATP = glutathione + ADP + phosphate + H(+) [RHEA:13557]

Pathway: glutathione biosynthesis (sulfur metabolism) in Tepidimonas thermarum.
